Peptidyl-diphthamide biosynthesis in Cryptococcus amylolentus CBS 6039

Class: Protein modification. Proteins placed by automatic annotation (unreviewed entries).

Member: 2-(3-amino-3-carboxypropyl)histidine synthase (EC 2.5.1.108). Genes: L202_01009 (A0A1E3I2A8)
  L-histidyl-[translation elongation factor 2] + S-adenosyl-L-methionine = 2-[(3S)-amino-3-carboxypropyl]-L-histidyl-[translation elongation factor 2] + S-methyl-5'-thioadenosine + H(+) [RHEA:36783]
Member: diphthine methyl ester synthase (EC 2.1.1.314). Genes: L202_07069 (A0A1E3HG59)
  2-[(3S)-amino-3-carboxypropyl]-L-histidyl-[translation elongation factor 2] + 4 S-adenosyl-L-methionine = diphthine methyl ester-[translation elongation factor 2] + 4 S-adenosyl-L-homocysteine + 3 H(+) [RHEA:42652]
Member. Genes: L202_02296 (A0A1E3I053)
  2 [3Fe-4S](0)-[protein] + 2 Fe(2+)-[Dph3] + NADH = 2 [4Fe-4S](1+)-[protein] + 2 [Dph3] + NAD(+) + H(+) [RHEA:71239]
  [3Fe-4S](1+)-[protein] + Fe(2+)-[Dph3] = [3Fe-4S](0)-[protein] + Fe(3+)-[Dph3] [RHEA:71235]
Other members. Genes: L202_05365 (A0A1E3HK77), L202_05108 (A0A1E3HNT4)
